Complex: Predicted complex EPB41L4B-TAF1A-TAF1B-TAF1C and others
Organism: Homo sapiens
Complex Portal accession: CPX-19051

Components:
1. TAF1C (TATA box-binding protein-associated factor RNA polymerase I subunit C, UniProt Q15572)
2. TAF1A (TATA box-binding protein-associated factor RNA polymerase I subunit A, UniProt Q15573)
3. TAF1B (TATA box-binding protein-associated factor RNA polymerase I subunit B, UniProt Q53T94)
4. EPB41L4B (Band 4.1-like protein 4B, UniProt Q9H329)
5. TAF1D (TATA box-binding protein-associated factor RNA polymerase I subunit D, UniProt Q9H5J8)

hu.MAP: huMAP3_04843.1
Evidence: machine learning method evidence used in automatic assertion (ECO:0008004)